Pathway: Valine, leucine and isoleucine biosynthesis - Azospirillum sp. TSH100
KEGG pathway azs00290
Organism: Azospirillum sp. TSH100 (Prokaryotes > Bacteria > Alphaproteobacteria > Azospirillum)
Derived from the reference map by orthology, which does not show that the pathway is active here.
Class: Metabolism > Amino acid metabolism

## Valine/isoleucine biosynthesis, pyruvate => valine / 2-oxobutanoate => isoleucine (module M00019, complete in this genome)
Step 1: Pyruvate => (S)-2-Acetolactate. (S)-2-Acetolactate + CO2 <=> 2 Pyruvate (R00226, EC 2.2.1.6). Catalysed by acetolactate synthase I/II/III large subunit: E6C72_00830, E6C72_15730, E6C72_18865; acetolactate synthase I/III small subunit: ilvN (E6C72_00825).
Step 2: (S)-2-Acetolactate <=> 3-Hydroxy-3-methyl-2-oxobutanoic acid (R05071, EC 1.1.1.86). Catalysed by ketol-acid reductoisomerase: ilvC (E6C72_00820).
Step 3: 3-Hydroxy-3-methyl-2-oxobutanoic acid <=> (R)-2,3-Dihydroxy-3-methylbutanoate. (R)-2,3-Dihydroxy-3-methylbutanoate + NADP+ <=> 3-Hydroxy-3-methyl-2-oxobutanoic acid + NADPH + H+ (R04440, EC 1.1.1.86). Catalysed by ketol-acid reductoisomerase: ilvC.
  Alternative to steps 2-3: (S)-2-Acetolactate => (R)-2,3-Dihydroxy-3-methylbutanoate. (R)-2,3-Dihydroxy-3-methylbutanoate + NADP+ <=> (S)-2-Acetolactate + NADPH + H+ (R04439, EC 1.1.1.86). Catalysed by ketol-acid reductoisomerase: ilvC.
Step 4: (R)-2,3-Dihydroxy-3-methylbutanoate => 3-Methyl-2-oxobutanoic acid. (R)-2,3-Dihydroxy-3-methylbutanoate <=> 3-Methyl-2-oxobutanoic acid + H2O (R04441, EC 4.2.1.9). Catalysed by dihydroxy-acid dehydratase: ilvD (E6C72_25890).
Step 5: 3-Methyl-2-oxobutanoic acid => L-Valine. L-Valine + 2-Oxoglutarate <=> 3-Methyl-2-oxobutanoic acid + L-Glutamate (R01214, EC 2.6.1.42). Catalysed by branched-chain amino acid aminotransferase: E6C72_03690, E6C72_19095, E6C72_24060.
Step 6: New starting compound: 2-Oxobutanoate => (S)-2-Aceto-2-hydroxybutanoate. Pyruvate + 2-Oxobutanoate <=> (S)-2-Aceto-2-hydroxybutanoate + CO2 (R08648, EC 2.2.1.6). Catalysed by acetolactate synthase I/II/III large subunit: E6C72_00830, E6C72_15730, E6C72_18865; acetolactate synthase I/III small subunit: ilvN.
Step 7: (S)-2-Aceto-2-hydroxybutanoate <=> (R)-3-Hydroxy-3-methyl-2-oxopentanoate (R05069, EC 1.1.1.86). Catalysed by ketol-acid reductoisomerase: ilvC.
Step 8: (R)-3-Hydroxy-3-methyl-2-oxopentanoate <=> (R)-2,3-Dihydroxy-3-methylpentanoate. (R)-2,3-Dihydroxy-3-methylpentanoate + NADP+ <=> (R)-3-Hydroxy-3-methyl-2-oxopentanoate + NADPH + H+ (R05068, EC 1.1.1.86). Catalysed by ketol-acid reductoisomerase: ilvC.
Step 9: (R)-2,3-Dihydroxy-3-methylpentanoate => (S)-3-Methyl-2-oxopentanoic acid. (R)-2,3-Dihydroxy-3-methylpentanoate <=> (S)-3-Methyl-2-oxopentanoic acid + H2O (R05070, EC 4.2.1.9). Catalysed by dihydroxy-acid dehydratase: ilvD.
Step 10: (S)-3-Methyl-2-oxopentanoic acid => L-Isoleucine. L-Isoleucine + 2-Oxoglutarate <=> (S)-3-Methyl-2-oxopentanoic acid + L-Glutamate (R02199, EC 2.6.1.42). Catalysed by branched-chain amino acid aminotransferase: E6C72_03690, E6C72_19095, E6C72_24060.

## Leucine biosynthesis, 2-oxoisovalerate => 2-oxoisocaproate (module M00432, complete in this genome)
Step 1: 3-Methyl-2-oxobutanoic acid + Acetyl-CoA => alpha-Isopropylmalate. alpha-Isopropylmalate + CoA <=> Acetyl-CoA + 3-Methyl-2-oxobutanoic acid + H2O (R01213, EC 2.3.3.13). Catalysed by 2-isopropylmalate synthase: leuA (E6C72_01045), E6C72_02060.
Step 2: alpha-Isopropylmalate <=> (2R,3S)-3-Isopropylmalate. alpha-Isopropylmalate <=> 2-Isopropylmaleate + H2O (R03968, EC 4.2.1.33). Catalysed by 3-isopropylmalate/(R)-2-methylmalate dehydratase large subunit: leuC (E6C72_01945), leuC (E6C72_21320); 3-isopropylmalate/(R)-2-methylmalate dehydratase small subunit: leuD (E6C72_07935), leuD (E6C72_21315). Then: (2R,3S)-3-Isopropylmalate <=> 2-Isopropylmaleate + H2O (R04001, EC 4.2.1.33). Catalysed by 3-isopropylmalate/(R)-2-methylmalate dehydratase large subunit: leuC; 3-isopropylmalate/(R)-2-methylmalate dehydratase small subunit: leuD.
Step 3: (2R,3S)-3-Isopropylmalate => 4-Methyl-2-oxopentanoate. (2R,3S)-3-Isopropylmalate + NAD+ <=> (2S)-2-Isopropyl-3-oxosuccinate + NADH + H+ (R04426, EC 1.1.1.85). Catalysed by 3-isopropylmalate dehydrogenase: leuB (E6C72_07940). Then: 4-Methyl-2-oxopentanoate + CO2 <=> (2S)-2-Isopropyl-3-oxosuccinate (R01652). Non-enzymatic.

## Isoleucine biosynthesis, pyruvate => 2-oxobutanoate (module M00535, partly present)
Step 1: Pyruvate => (R)-2-Methylmalate. Reaction R07399. No gene is listed for this step.
Step 2: (R)-2-Methylmalate => 2-Methylmaleate. (R)-2-Methylmalate <=> 2-Methylmaleate + H2O (R03896, EC 4.2.1.35). Catalysed by 3-isopropylmalate/(R)-2-methylmalate dehydratase large subunit: leuC; 3-isopropylmalate/(R)-2-methylmalate dehydratase small subunit: leuD.
Step 3: 2-Methylmaleate => D-erythro-3-Methylmalate. 2-Methylmaleate + H2O <=> D-erythro-3-Methylmalate (R03898, EC 4.2.1.35). Catalysed by 3-isopropylmalate/(R)-2-methylmalate dehydratase large subunit: leuC; 3-isopropylmalate/(R)-2-methylmalate dehydratase small subunit: leuD.
Step 4: D-erythro-3-Methylmalate => 2-Oxobutanoate. 2-Oxobutanoate + CO2 + NADH + H+ <=> D-erythro-3-Methylmalate + NAD+ (R00994, EC 1.1.1.85). Catalysed by 3-isopropylmalate dehydrogenase: leuB.

## Further reactions
  L-Threonine => 2-Oxobutanoate. L-Threonine <=> 2-Oxobutanoate + Ammonia (R00996, EC 4.3.1.19). Catalysed by threonine dehydratase: E6C72_09920, E6C72_20735, ilvA (E6C72_24670); L-serine/L-threonine ammonia-lyase: E6C72_11680.
  L-Leucine <=> 4-Methyl-2-oxopentanoate. L-Leucine + 2-Oxoglutarate <=> 4-Methyl-2-oxopentanoate + L-Glutamate (R01090, EC 2.6.1.42). Catalysed by branched-chain amino acid aminotransferase: E6C72_03690, E6C72_19095, E6C72_24060.

## Modules complete in this genome
  Valine/isoleucine biosynthesis, pyruvate => valine / 2-oxobutanoate => isoleucine (M00019)
  Isoleucine biosynthesis, threonine => 2-oxobutanoate => isoleucine (M00570)
  Leucine biosynthesis, 2-oxoisovalerate => 2-oxoisocaproate (M00432)
